Regulon: Zosma34g00620 targets
Species: Zostera marina
Database: PlantRegMap
Method: promoter scan with the factor's binding motif, no further support

Genes with the motif in their promoter (270):
Zosma104g00140, Zosma105g00140, Zosma105g00500, Zosma105g00650, Zosma105g00770, Zosma109g00050, Zosma10g00660, Zosma10g00880, Zosma10g00970, Zosma10g01510, Zosma110g00180, Zosma110g00350, Zosma111g00070, Zosma111g00170, Zosma112g00450, Zosma113g00030, Zosma113g00050, Zosma114g00180, Zosma114g01080, Zosma117g00220, Zosma117g00880, Zosma122g00470, Zosma123g00060, Zosma123g00250, Zosma128g00360,
Zosma129g00340, Zosma133g00060, Zosma133g00400, Zosma133g00410, Zosma133g00640, Zosma135g00330, Zosma137g00060, Zosma137g00310, Zosma139g00300, Zosma13g00510, Zosma140g00100, Zosma148g00130, Zosma149g00060, Zosma14g00800, Zosma14g01550, Zosma14g01560, Zosma14g01770, Zosma152g00160, Zosma154g00230, Zosma154g00240, Zosma154g00410, Zosma156g00320, Zosma15g00230, Zosma15g00370, Zosma15g00410,
Zosma161g00140, Zosma161g00150, Zosma162g00220, Zosma166g00360, Zosma166g00680, Zosma167g00070, Zosma167g00110, Zosma16g00350, Zosma16g01640, Zosma174g00160, Zosma174g00400, Zosma175g00280, Zosma175g00480, Zosma176g00250, Zosma177g00060, Zosma178g00270, Zosma178g00530, Zosma17g01100, Zosma17g01130, Zosma183g00260, Zosma185g00130, Zosma189g00200, Zosma18g00250, Zosma18g00800, Zosma190g00130,
Zosma192g00110, Zosma192g00340, Zosma197g00130, Zosma197g00140, Zosma19g00270, Zosma1g00700, Zosma1g02350, Zosma1g02360, Zosma1g02980, Zosma1g03430, Zosma1g03460, Zosma200g00140, Zosma200g00150, Zosma200g00210, Zosma203g00110, Zosma207g00290, Zosma209g00440, Zosma20g00570, Zosma20g00730, Zosma20g00740, Zosma20g01110, Zosma210g00080, Zosma214g00310, Zosma214g00320, Zosma21g00530,
Zosma21g00710, Zosma224g00340, Zosma22g00100, Zosma22g00470, Zosma236g00150, Zosma240g00090, Zosma240g00280, Zosma241g00300, Zosma248g00200, Zosma249g00050, Zosma249g00060, Zosma249g00080, Zosma24g00010, Zosma24g00260, Zosma25g00380, Zosma25g01680, Zosma260g00010, Zosma267g00280, Zosma269g00190, Zosma26g00410, Zosma26g00820, Zosma27g00240, Zosma27g01420, Zosma288g00130, Zosma28g00030,
Zosma28g00320, Zosma28g00340, Zosma292g00080, Zosma292g00210, Zosma292g00240, Zosma294g00030, Zosma296g00010, Zosma29g01180, Zosma2g01330, Zosma2g01460, Zosma2g02470, Zosma2g02740, Zosma2g03450, Zosma306g00020, Zosma310g00080, Zosma313g00050, Zosma313g00170, Zosma314g00150, Zosma317g00310, Zosma320g00030, Zosma323g00130, Zosma32g00410, Zosma32g00620, Zosma338g00100, Zosma33g00110,
Zosma33g00440, Zosma345g00130, Zosma345g00270, Zosma34g00150, Zosma34g00600, Zosma356g00010, Zosma35g00160, Zosma36g00500, Zosma36g00730, Zosma372g00050, Zosma375g00060, Zosma378g00070, Zosma378g00080, Zosma379g00050, Zosma37g00400, Zosma37g00680, Zosma386g00030, Zosma38g00700, Zosma38g01220, Zosma3g00840, Zosma3g01670, Zosma3g01880, Zosma40g00370, Zosma40g00380, Zosma40g00720,
Zosma41g01350, Zosma42g00530, Zosma42g00590, Zosma42g01330, Zosma43g00790, Zosma445g00100, Zosma44g00850, Zosma44g00860, Zosma450g00090, Zosma452g00140, Zosma456g00080, Zosma45g00270, Zosma45g00370, Zosma467g00060, Zosma467g00070, Zosma46g00390, Zosma46g00740, Zosma47g00700, Zosma481g00010, Zosma486g00170, Zosma48g00060, Zosma48g00090, Zosma48g00390, Zosma499g00010, Zosma49g00410,
Zosma49g00470, Zosma4g00870, Zosma4g00980, Zosma4g01640, Zosma50g00910, Zosma51g00030, Zosma52g01400, Zosma53g00050, Zosma53g00230, Zosma53g00430, Zosma54g00710, Zosma554g00020, Zosma55g00710, Zosma563g00090, Zosma56g00380, Zosma56g00510, Zosma59g00110, Zosma5g00240, Zosma5g01630, Zosma5g02240, Zosma60g00190, Zosma63g00090, Zosma63g00270, Zosma64g00050, Zosma65g00210,
Zosma68g00290, Zosma6g00310, Zosma71g00290, Zosma72g00770, Zosma72g00790, Zosma76g00680, Zosma78g00230, Zosma78g00240, Zosma79g00320, Zosma7g00170, Zosma7g01350, Zosma80g00060, Zosma80g00070, Zosma80g00320, Zosma81g01000, Zosma82g00880, Zosma839g00010, Zosma84g00010, Zosma85g00100, Zosma85g00500, Zosma85g00620, Zosma85g00740, Zosma86g00260, Zosma87g00460, Zosma87g01020,
Zosma87g01030, Zosma8g00030, Zosma8g00540, Zosma8g01830, Zosma90g00060, Zosma91g00470, Zosma92g00190, Zosma92g00320, Zosma92g00680, Zosma94g00050, Zosma95g00670, Zosma96g00210, Zosma98g00300, Zosma99g00180, Zosma99g00610, Zosma99g00980, Zosma9g00220, Zosma9g00460, Zosma9g01130, Zosma9g01410
